Pathway: Efferocytosis - Xylophilus rhododendri
KEGG pathway xyk04148
Organism: Xylophilus rhododendri (Prokaryotes > Bacteria > Betaproteobacteria > Xylophilus)
Projected from a reference pathway through KEGG orthologs, so not all of it need apply to this organism.
Class: Cellular Processes > Transport and catabolism

Genes
rocF (GT347_10495): arginase [K01476; EC 3.5.3.1]
petA (GT347_09350): ubiquinol-cytochrome c reductase iron-sulfur subunit [K00411; EC 7.1.1.8]
